# Cell cycle organisation > DNA replication > maturation > DNA ligase (LIG1)

Organism: Beta vulgaris
Source: MapMan bin assignment (PLAZA 5.0)

Genes assigned to this bin (1):
- EL10Ac9g22613

Identifier: 13.2.4.3
Parent bin: Cell cycle organisation > DNA replication > maturation
